Urea degradation in Acinetobacter equi

Class: Nitrogen metabolism. Proteins placed by automatic annotation (unreviewed entries).

Sub-pathway: CO(2) and NH(3) from urea (urease route)
Step 1 of 1: urease (EC 3.5.1.5). Genes: ureA (AOY20_08255, A0A0N9VDV3), ureC (AOY20_08265, A0A0N9W1P1), ureB (AOY20_08260, A0A0N9W203)
  urea + 2 H2O + H(+) = hydrogencarbonate + 2 NH4(+) [RHEA:20557]
